Pathway: Base excision repair - Bacillus selenitireducens
KEGG pathway bse03410
Organism: Bacillus selenitireducens (Prokaryotes > Bacteria > Bacilli > Salisediminibacterium)
Projected from a reference pathway through KEGG orthologs, so not all of it need apply to this organism.
Class: Genetic Information Processing > Replication and repair

Base excision repair (BER) is the predominant DNA damage repair pathway for the processing of small base lesions, derived from oxidation and alkylation damages. BER is normally defined as DNA repair initiated by lesion-specific DNA glycosylases and completed by either of the two sub-pathways: short-patch BER where only one nucleotide is replaced and long-patch BER where 2-13 nucleotides are replaced. Each sub-pathway of BER relies on the formation of protein complexes that assemble at the site of the DNA lesion and facilitate repair in a coordinated fashion. This process of complex formation appears to provide an increase in specificity and efficiency to the BER pathway, thereby facilitating the maintenance of genome integrity by preventing the accumulation of highly toxic repair intermediates.

## Genes
  Bsel_2093: endonuclease III [K10773; EC 3.2.2.-, 4.2.99.18]
  Bsel_0625: uracil-DNA glycosylase [K03648; EC 3.2.2.27]
  Bsel_2737: A/G-specific adenine glycosylase [K03575; EC 3.2.2.31]
  Bsel_1360: formamidopyrimidine-DNA glycosylase [K10563; EC 3.2.2.23, 4.2.99.18]
  Bsel_0626: DNA-(apurinic or apyrimidinic site) lyase [K05522; EC 3.2.2.-, 4.2.99.18]
  Bsel_1318: exodeoxyribonuclease III [K01142; EC 3.1.11.2]
  Bsel_2337: apurinic endonuclease Apn1 [K01151; EC 3.1.21.2]
  Bsel_1359: DNA polymerase I [K02335; EC 2.7.7.7]
  Bsel_2461: single-stranded-DNA-specific exonuclease RecJ [K07462; EC 3.1.-.-]
  Bsel_0741: DNA ligase, NAD-dependent [K01972; EC 6.5.1.2]
